Organism: Bos mutus. Proteins placed by automatic annotation (unreviewed entries).

Member: trimethyllysine dioxygenase (EC 1.14.11.8). Genes: E5288_WYG010671 (A0A6B0SAP9)
  N(6),N(6),N(6)-trimethyl-L-lysine + 2-oxoglutarate + O2 = (3S)-3-hydroxy-N(6),N(6),N(6)-trimethyl-L-lysine + succinate + CO2 [RHEA:14181]
Member: gamma-butyrobetaine dioxygenase (EC 1.14.11.1). Genes: E5288_WYG020385 (L8IY04)
  4-(trimethylamino)butanoate + 2-oxoglutarate + O2 = carnitine + succinate + CO2 [RHEA:24028]

Pathway: carnitine biosynthesis (amine and polyamine biosynthesis) in Bos mutus.
